One subsystem of EMBL GEMs Geobacter bemidjiensis Bem, a genome-scale metabolic model of Geobacter bemidjiensis Bem: 4 reactions and 3 genes.
The model file names no subsystems; reactions are grouped by the subsystem or pathway that their identifiers have in BiGG, VMH, KEGG or MetaCyc, so a group may be only a fragment of its pathway.

reaction | equation | compartment | EC | gene rule | PMID
Fatty acid  CoA ligase  hexadecanoate | ATP + CoA + Hexadecanoate (n-C16:0) → AMP + Palmitoyl-CoA (n-C16:0CoA) + Diphosphate | cytosol | 6.2.1.3 | WP_012530534.1 or WP_012530558.1 or WP_083770292.1 | -
Fatty acid  CoA ligase  hexadecenoate | ATP + CoA + Hexadecenoate (n-C16:1) → AMP + Hexadecenoyl-CoA (n-C16:1CoA) + Diphosphate | cytosol | - | WP_012530534.1 or WP_083770292.1 | -
Fatty acid  CoA ligase  octadecenoate | ATP + CoA + Octadecenoate (n-C18:1) → AMP + Octadecenoyl-CoA (n-C18:1CoA) + Diphosphate | cytosol | - | WP_012530534.1 or WP_083770292.1 | -
Fatty-acid--CoA ligase (octanoate) | ATP + CoA + Octanoate (n-C8:0) → AMP + Octanoyl-CoA (n-C8:0CoA) + Diphosphate | cytosol | 6.2.1.3 | WP_083770292.1 | -

Subsystem: Fatty acid activation